Organism: Acinetobacter qingfengensis. Proteins placed by automatic annotation (unreviewed entries).

Other members. Genes: BJI46_06590 (A0A1E7QXJ8)

Pathway: ppGpp biosynthesis (purine metabolism) in Acinetobacter qingfengensis.
